Organism: Mus musculus (translated from human by orthology)

Regulation collected from pathway and interaction resources:
Atm (Serine-protein kinase ATM) acts on [this gene product] [SPIKE; PMID 17525332]
Foxp3 (Forkhead box protein P3) regulates transcription of [this gene product] [HTRIdb; PMID 20554955]
Runx2 (Runt-related transcription factor 2) induces transcription of [this gene product] [ExTRI, NTNU.Curated; PMID 18430783]
Binding partners, no direction known: Erg28 [HPRD, SPIKE; PMID 16169070]; Mtus2 [HPRD, SPIKE; PMID 16189514]; Setdb1 [HPRD, SPIKE; PMID 16169070]; Tle1 [HPRD, SPIKE; PMID 16169070]; Unc119 [HPRD, SPIKE; PMID 16169070]

Target: Zfp64
Identifier: A2AQR3